molybdenum cofactor biosynthesis

Organism: Brassica rapa FPsc
Source: Brapa_FPscCyc table of 20180702 (computationally predicted pathway/genome database)

Identifier: PWY-6823
Pathway class: Molybdenum-Containing Cofactor Biosynthesis
Linked pathways: molybdopterin -> molybdenum cofactor biosynthesis
Evidence in the reference record: experimental

Summary (from the reference record of this pathway):
General Background The transition element molybdenum (Mo) has been long known as an essential micronutrient across the kingdoms of plants, animals, fungi and bacteria. However, molybdate itself is catalytically inactive and, with the exception of bacterial nitrogenase, needs to be activated through complexation by a special cofactor. There are several molybdenum cofactors, including molybdopterin (MPT), guanylyl molybdenum cofactor (MGD), cytidylyl molybdenum cofactor, or others [PMID 1587808]. The chemical nature and biosynthesis of molybdenum cofactors have been investigated in detail in bacteria [PMID 7836363, 8514783, 8514782, 1587808, 14761975] and plants [PMID 16669776, 16784786, 12147719, 16234918, 9421926]. All of the different cofactors are synthesized from molybdopterin (MPT). The variability of the molybdenum cofactors found in bacteria is achieved by the attachment of GMP, AMP, IMP, or CMP to the phosphate group of MPT. The MPT structure is conserved in all organisms and it has been demonstrated that its biosynthesis is preserved in bacteria and plants alike. It is produced from GTP via cyclic pyranopterin monophosphate (precursor Z) in two steps catalyzed by cyclic pyranopterin monophosphate synthase and molybdopterin synthase [PMID 7890743]. The small subunits of MPT synthases from different organisms (such as the bacterial MoaD protein) contain a double glycine motif at the C terminus. The free carboxylate group of the terminal glycine is activated by an accessory protein (MoeB in bacteria, MOCS3 in humans and Cnx5 in plants) to a carboxy-adenylate form, which is then sulfurylated by a sulfurase, resulting in a thiocarboxylate. Each small subunit in the complex donates the sulfur atom of the thiocarboxylate to cyclic pyranopterin monophosphate, resulting in formation of molybdopterin [PMID 11459846]. The insertion of Mo into molybdopterin, forming the biologically active prosthetic group, is catalyzed in eukaryotes by a multifunctional two-domain protein. The protein first activates molybdopterin to adenylyl-molybdopterin [PMID 15504727, 9341109, 11554796, 12590921, 10823911] and then inserts molybdate into the cofactor in a step that involves AMP cleavage [PMID 16636046, 15504727]. In a somewhat analogous manner, in Escherichia coli the MoeA protein mediates ligation of Mo to molybdopterin while the MogA protein enhances this process in an ATP-dependent manner [PMID 17198377]. The insertion of Mo coincides with the release of copper bound to the molybdopterin dithiolate sulfur [PMID 15306815] which seems to play a more stabilizing role of MPT-AMP than being actively involved in Mo insertion [PMID 16636046]. About This Pathway A difference between the prokaryotic and eukaryotic pathways occurs early in the pathway. In the bacterial pathway, the cysteine desulfurase (IscS) transfers a sulfur atom from L-cysteine directly to the small subunit of the MPT synthase, MoaD. In the eukaryotic pathway the sulfur from L-cysteine is first transferred to a cysteine desulfurylase (NFS1) [PMID 18650437], which transfers it to the sulfurylase domain of MOCS3. The latter transfers the sulfur to the small subunit of the molybdopterin synthase. Other differences between the two pathways are at the enzyme level. Some of the eukaryotic enzymes are fusion proteins with two functional domains, each catalyzing a different step in the pathway, while the bacterial proteins are single domain enzymes and catalyze only a single step.

Reactions in order:
1. S-adenosyl-L-methionine + GTP + a reduced two electron carrier => (8S)-3',8-cyclo-7,8-dihydroguanosine 5'-triphosphate + L-methionine + 5'-deoxyadenosine + an oxidized electron carrier + H+ (EC 4.1.99.22; RXN-8340)
   enzyme: GTP 3',8'-cyclase, encoded by Brara.C01633, Brara.I05603
2. (8S)-3',8-cyclo-7,8-dihydroguanosine 5'-triphosphate => cyclic pyranopterin phosphate + diphosphate (EC 4.6.1.17; RXN-17809)
   enzyme: cyclic pyranopterin monophosphate synthase, encoded by Brara.C01633, Brara.I05603
3. cyclic pyranopterin phosphate + 2 thiocarboxylated [small subunit of molybdopterin synthase] + H2O => molybdopterin + 2 small subunit of molybdopterin synthase + 3 H+ (EC 2.8.1.12; RXN-8342)
   enzyme: molybdopterin synthase, encoded by Brara.D02665, Brara.E00378, Brara.I02532
   follows step 5
4. a small subunit of molybdopterin synthase + ATP + H+ => a carboxy-adenylated [small subunit of molybdopterin synthase] + diphosphate (EC 2.7.7.80; RXN-11361)
   enzyme: molybdopterin-synthase adenylyltransferase, encoded by Brara.B01341, Brara.B02857, Brara.J00965
5. a carboxy-adenylated [small subunit of molybdopterin synthase] + a [molybdopterin synthase sulfurtransferase]-S-sulfanyl-L-cysteine + a reduced two electron carrier => a thiocarboxylated [small subunit of molybdopterin synthase] + a [molybdopterin synthase sulfurtransferase]-L-cysteine + AMP + an oxidized electron carrier + H+ (EC 2.8.1.11; RXN-12473)
   enzyme: molybdopterin synthase sulfurtransferase, encoded by Brara.B01341, Brara.B02857, Brara.J00965
6. H+ + molybdopterin + ATP => adenylyl-molybdopterin + diphosphate (EC 2.7.7.75; RXN-8344)
   enzyme: molybdopterin adenylyltransferase, encoded by Brara.C00967
   follows step 3
7. adenylyl-molybdopterin + molybdate + H+ => MoO2-molybdopterin cofactor + AMP + H2O (EC 2.10.1.1; RXN-8348)
   enzyme: molybdopterin molybdotransferase, encoded by Brara.C00967
8. L-cysteine + an [L-cysteine desulfurase]-L-cysteine <=> L-alanine + an [L-cysteine desulfurase]-S-sulfanyl-L-cysteine (EC 2.8.1.7; RXN0-308)
   enzyme: L-cysteine:[protein cysteine] sulfurtransferase, encoded by Brara.E01637, Brara.F00530, Brara.F02443, Brara.H00227, Brara.I00830

Genes (14): Brara.C01633, Brara.I05603, Brara.D02665, Brara.E00378, Brara.I02532, Brara.B01341, Brara.B02857, Brara.J00965, Brara.C00967, Brara.E01637, Brara.F00530, Brara.F02443, Brara.H00227, Brara.I00830
